Organism: Rhodopirellula europaea 6C. Proteins placed by automatic annotation (unreviewed entries).

Sub-pathway: formate from formaldehyde (H(4)MPT route)
Step 3 of 5: methenyltetrahydromethanopterin cyclohydrolase (EC 3.5.4.27). Genes: mch (RE6C_02082, M2B4R3)
  5,10-methenyl-5,6,7,8-tetrahydromethanopterin + H2O = N(5)-formyl-5,6,7,8-tetrahydromethanopterin + H(+) [RHEA:19053]
Step 4 of 5: formylmethanofuran--tetrahydromethanopterin N-formyltransferase (EC 2.3.1.101). Genes: ffsA (RE6C_01149, M2AZH3)
  N-formylmethanofuran + 5,6,7,8-tetrahydromethanopterin + H(+) = N(5)-formyl-5,6,7,8-tetrahydromethanopterin + methanofuran [RHEA:18061]

Pathway: formaldehyde degradation (one-carbon metabolism) in Rhodopirellula europaea 6C.
